# Coenzyme metabolism > prenylquinone biosynthesis > accessory protein activities > ABC1-type kinase (COQ8)

Organism: Zostera marina
Source: MapMan bin assignment (PLAZA 5.0)

Genes assigned to this bin (1):
- Zosma06g16450

Identifier: 7.8.5.2
Parent bin: Coenzyme metabolism > prenylquinone biosynthesis > accessory protein activities
